Fatty acid degradation - Faecalibaculum rodentium
KEGG pathway fro00071
Organism: Faecalibaculum rodentium (Prokaryotes > Bacteria > other Bacillota > Faecalibaculum)
Derived from the reference map by orthology, which does not show that the pathway is active here.
Class: Metabolism > Lipid metabolism

Reactions
* (S)-3-Hydroxyhexadecanoyl-CoA <=> 3-Oxopalmitoyl-CoA. (S)-3-Hydroxyhexadecanoyl-CoA + NAD+ <=> 3-Oxopalmitoyl-CoA + NADH + H+ (R04737, EC 1.1.1.35). Catalysed by 3-hydroxyacyl-CoA dehydrogenase: AALO17_03620.
* (S)-3-Hydroxytetradecanoyl-CoA <=> 3-Oxotetradecanoyl-CoA. (S)-3-Hydroxytetradecanoyl-CoA + NAD+ <=> 3-Oxotetradecanoyl-CoA + NADH (R04739, EC 1.1.1.35). Catalysed by 3-hydroxyacyl-CoA dehydrogenase: AALO17_03620.
* (S)-3-Hydroxydodecanoyl-CoA <=> 3-Oxododecanoyl-CoA. (S)-3-Hydroxydodecanoyl-CoA + NAD+ <=> 3-Oxododecanoyl-CoA + NADH + H+ (R04741, EC 1.1.1.35). Catalysed by 3-hydroxyacyl-CoA dehydrogenase: AALO17_03620.
* (S)-Hydroxydecanoyl-CoA <=> 3-Oxodecanoyl-CoA. (S)-Hydroxydecanoyl-CoA + NAD+ <=> 3-Oxodecanoyl-CoA + NADH + H+ (R04743, EC 1.1.1.35). Catalysed by 3-hydroxyacyl-CoA dehydrogenase: AALO17_03620.
* (S)-3-Hydroxyoctanoyl-CoA <=> 3-Oxooctanoyl-CoA. (S)-3-Hydroxyoctanoyl-CoA + NAD+ <=> 3-Oxooctanoyl-CoA + NADH + H+ (R04745, EC 1.1.1.35). Catalysed by 3-hydroxyacyl-CoA dehydrogenase: AALO17_03620.
* Hexanoyl-CoA => trans-Hex-2-enoyl-CoA. Hexanoyl-CoA + FAD <=> trans-Hex-2-enoyl-CoA + FADH2 (R04751, EC 1.3.8.1). Catalysed by butyryl-CoA dehydrogenase: AALO17_11890.
* (S)-Hydroxyhexanoyl-CoA <=> 3-Oxohexanoyl-CoA. (S)-Hydroxyhexanoyl-CoA + NAD+ <=> 3-Oxohexanoyl-CoA + NADH + H+ (R04748, EC 1.1.1.35). Catalysed by 3-hydroxyacyl-CoA dehydrogenase: AALO17_03620.
* 3-Oxohexanoyl-CoA <=> Butanoyl-CoA + Acetyl-CoA. Acetyl-CoA + Butanoyl-CoA <=> CoA + 3-Oxohexanoyl-CoA (R01177, EC 2.3.1.9). Catalysed by acetyl-CoA C-acetyltransferase: AALO17_11880.
* Butanoyl-CoA => Crotonoyl-CoA. Butanoyl-CoA + FAD <=> FADH2 + Crotonoyl-CoA (R01175, EC 1.3.8.1). Catalysed by butyryl-CoA dehydrogenase: AALO17_11890.
* (S)-3-Hydroxybutanoyl-CoA <=> Acetoacetyl-CoA. (S)-3-Hydroxybutanoyl-CoA + NAD+ <=> Acetoacetyl-CoA + NADH + H+ (R01975, EC 1.1.1.35). Catalysed by 3-hydroxyacyl-CoA dehydrogenase: AALO17_03620.
* Acetoacetyl-CoA <=> Acetyl-CoA. 2 Acetyl-CoA <=> CoA + Acetoacetyl-CoA (R00238, EC 2.3.1.9). Catalysed by acetyl-CoA C-acetyltransferase: AALO17_11880.
* Aldehyde <=> Fatty acid. Aldehyde + NAD+ + H2O <=> Fatty acid + NADH + H+ (R00631, EC 1.2.1.3). Catalysed by aldehyde dehydrogenase (NAD+): AALO17_00770.

Compounds on the reference map, across all species
CoA; Acetyl-CoA; Aldehyde; Butanoyl-CoA; Palmitoyl-CoA; Fatty acid; Primary alcohol; Acyl-carrier protein; Hexadecanoic acid; Acetoacetyl-CoA; Reduced rubredoxin; Oxidized rubredoxin; Glutarate; Hexadecanal; Glutaryl-CoA; Long-chain fatty acid; 1-Hexadecanol; Crotonoyl-CoA; (S)-3-Hydroxybutanoyl-CoA; Alkane; Lauroyl-CoA; Octanoyl-CoA; Tetradecanoyl-CoA; L-Palmitoylcarnitine; 2-trans-Dodecenoyl-CoA; omega-Hydroxy fatty acid; (R)-3-Hydroxybutanoyl-CoA; alpha-Hydroxy fatty acid; (S)-3-Hydroxyhexadecanoyl-CoA; 3-Oxopalmitoyl-CoA; (S)-3-Hydroxytetradecanoyl-CoA; 3-Oxotetradecanoyl-CoA; (S)-3-Hydroxydodecanoyl-CoA; 3-Oxododecanoyl-CoA; (S)-Hydroxydecanoyl-CoA; 3-Oxodecanoyl-CoA; (S)-3-Hydroxyoctanoyl-CoA; 3-Oxooctanoyl-CoA; (S)-Hydroxyhexanoyl-CoA; 3-Oxohexanoyl-CoA; Hexanoyl-CoA; trans-Hex-2-enoyl-CoA; trans-Hexadec-2-enoyl-CoA; trans-Tetradec-2-enoyl-CoA; Decanoyl-CoA; trans-Dec-2-enoyl-CoA; trans-Oct-2-enoyl-CoA; trans,cis-Lauro-2,6-dienoyl-CoA; cis,cis-3,6-Dodecadienoyl-CoA; Long-chain acyl-[acyl-carrier protein]

Related pathways
* Citrate cycle (TCA cycle); Fatty acid biosynthesis; Fatty acid elongation; Glycerolipid metabolism; Glyoxylate and dicarboxylate metabolism; Butanoate metabolism
